A KEGG organism pathway
Organism: Aminobacter niigataensis (Prokaryotes > Bacteria > Alphaproteobacteria > Aminobacter)
Genes are placed on KEGG's reference pathway by orthology. The organism may not use every step.

Reactions
  L-Tyrosine <=> 3-(4-Hydroxyphenyl)pyruvate. L-Tyrosine + 2-Oxoglutarate <=> 3-(4-Hydroxyphenyl)pyruvate + L-Glutamate (R00734, EC 2.6.1.1, 2.6.1.9). Catalysed by aspartate aminotransferase: aatB (AMD1_0173), aatA (AMD1_2414); histidinol-phosphate aminotransferase: hisC (AMD1_1713), hisC2 (AMD1_4344), hisC (AMD1_PA0309); aspartate aminotransferase: AMD1_PA0112.
  Prephenate => 3-(4-Hydroxyphenyl)pyruvate. Prephenate + NAD+ <=> 3-(4-Hydroxyphenyl)pyruvate + CO2 + NADH + H+ (R01728, EC 1.3.1.12). Catalysed by cyclohexadieny/prephenate dehydrogenase: tyrC (AMD1_1714).

Name of this pathway: Novobiocin biosynthesis - Aminobacter niigataensis
KEGG pathway anj00401
Class: Metabolism > Biosynthesis of other secondary metabolites
